One subsystem of EMBL GEMs Methylococcus capsulatus str Bath, a genome-scale metabolic model of Methylococcus capsulatus str Bath: 21 reactions and 21 genes.
The model file names no subsystems; reactions are grouped by the subsystem or pathway that their identifiers have in BiGG, VMH, KEGG or MetaCyc, so a group may be only a fragment of its pathway.

- D-Erythrose 4-phosphate + H2O + Phosphoenolpyruvate -> 2-Dehydro-3-deoxy-D-arabino-heptonate 7-phosphate + Phosphate in the cytosol. 3-deoxy-D-arabino-heptulosonate 7-phosphate synthetase (EC 2.5.1.54), encoded by WP_010960376.1.
- 2-Dehydro-3-deoxy-D-arabino-heptonate 7-phosphate -> 3-Dehydroquinate + Phosphate in the cytosol. 3-dehydroquinate synthase (EC 4.2.3.4), encoded by WP_010959692.1.
- 3-Dehydroquinate -> 3-Dehydroshikimate + H2O in the cytosol. 3-dehydroquinate dehydratase, irreversible (EC 4.2.1.10), encoded by WP_010960344.1.
- 3-Dehydroshikimate + H+ + Nicotinamide adenine dinucleotide phosphate - reduced <-> Nicotinamide adenine dinucleotide phosphate + Shikimate in the cytosol. Shikimate dehydrogenase (EC 1.1.1.282), encoded by WP_010961995.1.
- ATP + Shikimate -> ADP + H+ + Shikimate 5-phosphate in the cytosol. Shikimate kinase (EC 2.7.1.71), encoded by WP_010959691.1.
- Phosphoenolpyruvate + Shikimate 5-phosphate <-> 5-O-(1-Carboxyvinyl)-3-phosphoshikimate + Phosphate in the cytosol. 3-phosphoshikimate 1-carboxyvinyltransferase (EC 2.5.1.19), encoded by WP_050738184.1.
- 5-O-(1-Carboxyvinyl)-3-phosphoshikimate -> Chorismate + Phosphate in the cytosol. Chorismate synthase (EC 4.2.3.5), encoded by WP_010960040.1.
- Chorismate + L-Glutamine -> Anthranilate + L-Glutamate + H+ + Pyruvate in the cytosol. Anthranilate synthase (EC 4.1.3.27), encoded by WP_010961799.1 and WP_010961800.1.
- Anthranilate + 5-Phospho-alpha-D-ribose 1-diphosphate -> Diphosphate + N-(5-Phospho-D-ribosyl)anthranilate in the cytosol. Anthranilate phosphoribosyltransferase (EC 2.4.2.18), encoded by WP_010961801.1.
- N-(5-Phospho-D-ribosyl)anthranilate -> 1-(2-Carboxyphenylamino)-1-deoxy-D-ribulose 5-phosphate in the cytosol. Phosphoribosylanthranilate isomerase (irreversible) (EC 5.3.1.24), encoded by WP_010961719.1.
- 1-(2-Carboxyphenylamino)-1-deoxy-D-ribulose 5-phosphate + H+ -> C'-(3-Indolyl)-glycerol 3-phosphate + CO2 + H2O in the cytosol. Indole-3-glycerol-phosphate synthase (EC 4.1.1.48), encoded by WP_010961802.1.
- C'-(3-Indolyl)-glycerol 3-phosphate + L-Serine -> Glyceraldehyde 3-phosphate + H2O + L-Tryptophan in the cytosol. Tryptophan synthase (indoleglycerol phosphate) (EC 4.2.1.20), encoded by WP_010961717.1 and WP_041361308.1.
- C'-(3-Indolyl)-glycerol 3-phosphate -> Glyceraldehyde 3-phosphate + Indole in the cytosol. Tryptophan synthase (indoleglycerol phosphate) (EC 4.2.1.20), encoded by WP_010961717.1.
- Indole + L-Serine -> H2O + L-Tryptophan in the cytosol. Tryptophan synthase (indole) (EC 4.2.1.20), encoded by WP_041361308.1.
- 2-Oxoglutarate + L-Phenylalanine <-> L-Glutamate + Phenylpyruvate in the cytosol. Phenylalanine transaminase (EC 2.6.1.9), encoded by WP_010960693.1 or WP_010961434.1 or WP_010961572.1 or WP_010962186.1.
- 2-Oxoglutarate + L-Tyrosine <-> 3-(4-Hydroxyphenyl)pyruvate + L-Glutamate in the cytosol. Tyrosine transaminase (EC 2.6.1.1, 2.6.1.5, 2.6.1.57), encoded by WP_010960693.1 or WP_010961434.1.
- Coenzyme A + Phenylpyruvate + Ferredoxin (oxidized form 4:2) <-> CO2 + H+ + Phenylacetyl-CoA + Ferredoxin (reduced form 4:2) in the cytosol. Indolepyruvate ferredoxin oxidoreductase (phenylpyvurate), no gene assigned.
- Chorismate -> Prephenate in the cytosol. Chorismate mutase (EC 5.4.99.5), encoded by WP_010960694.1.
- Nicotinamide adenine dinucleotide + Prephenate -> 3-(4-Hydroxyphenyl)pyruvate + CO2 + Nicotinamide adenine dinucleotide - reduced in the cytosol. Prephenate dehydrogenase (EC 1.3.1.12), encoded by WP_010960692.1 or WP_050738184.1.
- H+ + Prephenate -> CO2 + H2O + Phenylpyruvate in the cytosol. Prephenate dehydratase (EC 4.2.1.91), encoded by WP_010960694.1.
- H+ + Indolepyruvate <-> CO2 + Indole 3 acetaldehyde in the cytosol. Indole 3 pyruvate decarboxylase (EC 4.1.1.74), encoded by WP_010960298.1.

Subsystem: Tyrosine, Tryptophan, and Phenylalanine Metabolism